Ribosome - Microcaldota archaeon
KEGG pathway marv03010
Organism: Microcaldota archaeon (Prokaryotes > Archaea > Microcaldota > unclassified Microcaldota)
Genes are placed on KEGG's reference pathway by orthology. The organism may not use every step.
Only part of this genome's gene assignments is listed here.
Class: Genetic Information Processing > Translation

## Genes
* ARM1_0071: large subunit ribosomal protein L1 [K02863]
* ARM1_0072: large subunit ribosomal protein L10 [K02864]
* ARM1_0684: large subunit ribosomal protein L10e [K02866]
* ARM1_0104: large subunit ribosomal protein L11 [K02867]
* ARM1_0073: large subunit ribosomal protein L12 [K02869]
* ARM1_0165: 50S ribosomal protein L13 [K02871]
* ARM1_0093: large subunit ribosomal protein L14 [K02874]
* ARM1_0463: large subunit ribosomal protein L14e [K02875]
* ARM1_0358: large subunit ribosomal protein L15 [K02876]
* ARM1_0279: large subunit ribosomal protein L15e [K02877]
* ARM1_0084: large subunit ribosomal protein L18 [K02881]
* ARM1_0164: large subunit ribosomal protein L18e [K02883]
* ARM1_0085: large subunit ribosomal protein L19e [K02885]
* ARM1_0842: large subunit ribosomal protein L21e [K02889]
* ARM1_0274: large subunit ribosomal protein L22 [K02890]
* ARM1_0271: large subunit ribosomal protein L23 [K02892]
* ARM1_0092: large subunit ribosomal protein L24 [K02895]
* ARM1_0144: large subunit ribosomal protein L24e [K02896]
* ARM1_0269: large subunit ribosomal protein L3 [K02906]
* ARM1_0359: large subunit ribosomal protein L30 [K02907]
* ARM1_0725: large subunit ribosomal protein L30e [K02908]
* ARM1_0086: large subunit ribosomal protein L32e [K02912]
* ARM1_0465: large subunit ribosomal protein L34e [K02915]
* ARM1_0190: large subunit ribosomal protein L37Ae [K02921]
* ARM1_0548: ubiquitin-large subunit ribosomal protein L40e [K02927]
* ARM1_0289: large subunit ribosomal protein L41e [K02928]
* ARM1_0252: large subunit ribosomal protein L44e [K02929]
* ARM1_0270: large subunit ribosomal protein L4e [K02930]
* ARM1_0090: large subunit ribosomal protein L5 [K02931]
* ARM1_0142: large subunit ribosomal protein L7Ae [K02936]
* ARM1_0307: small subunit ribosomal protein S11 [K02948]
* ARM1_0726: small subunit ribosomal protein S12 [K02950]
* ARM1_0309: small subunit ribosomal protein S13 [K02952]
* ARM1_0089: small subunit ribosomal protein S14 [K02954]
* ARM1_0383: small subunit ribosomal protein S15 [K02956]
* ARM1_0094: small subunit ribosomal protein S17 [K02961]
* ARM1_0273: small subunit ribosomal protein S19 [K02965]
* ARM1_0038: small subunit ribosomal protein S19e [K02966]
* ARM1_0168: small subunit ribosomal protein S2 [K02967]
* ARM1_0780: small subunit ribosomal protein S24e [K02974]
* ARM1_0838: small subunit ribosomal protein S26e [K02976]
* ARM1_0779: ubiquitin-small subunit ribosomal protein S27Ae [K02977]
* ARM1_0143: small subunit ribosomal protein S28e [K02979]
* ARM1_0275: small subunit ribosomal protein S3 [K02982]
* ARM1_0382: small subunit ribosomal protein S3Ae [K02984]
* ARM1_0308: small subunit ribosomal protein S4 [K02986]
* ARM1_0091: small subunit ribosomal protein S4e [K02987]
* ARM1_0083: small subunit ribosomal protein S5 [K02988]
* ARM1_0058: small subunit ribosomal protein S6e [K02991]
* ARM1_0727: small subunit ribosomal protein S7 [K02992]
* ARM1_0088: small subunit ribosomal protein S8 [K02994]
* ARM1_0112: small subunit ribosomal protein S8e [K02995]
* ARM1_0166: small subunit ribosomal protein S9 [K02996]
* ARM1_0294: small subunit ribosomal protein aS21 [K07580]
